Organism: Beta vulgaris subsp. vulgaris
Source: MapMan bin assignment (MapMan store resource 534)

Genes assigned to this bin (2):
- bv2_030410_grcc
- bv9_203560_tptz

MapMan bin: Vesicle trafficking > multi-pathway trafficking regulation > clathrin coated vesicle (CCV) machinery > TPLATE cargo co-adaptor complex > component LOLITA
Identifier: 22.5.1.7.3
Parent bin: Vesicle trafficking > multi-pathway trafficking regulation > clathrin coated vesicle (CCV) machinery > TPLATE cargo co-adaptor complex
